Nitrate reduction (assimilation) in Methylocella tundrae

Class: Nitrogen metabolism. Proteins placed by automatic annotation (unreviewed entries).

Other members. Genes: nasD (MPC4_280024, A0A8B6M7J9)
